UDP-N-acetyl-alpha-D-glucosamine biosynthesis in Oceanobacillus halophilus

Class: Nucleotide-sugar biosynthesis. Proteins placed by automatic annotation (unreviewed entries).

Sub-pathway: UDP-N-acetyl-alpha-D-glucosamine from N-acetyl-alpha-D-glucosamine 1-phosphate
Step 1 of 1: UDP-N-acetylglucosamine diphosphorylase (EC 2.7.7.23); glucosamine-1-phosphate N-acetyltransferase (EC 2.3.1.157). Genes: glmU (D8M06_11580, A0A495A141)
  N-acetyl-alpha-D-glucosamine 1-phosphate + UTP + H(+) = UDP-N-acetyl-alpha-D-glucosamine + diphosphate [RHEA:13509]
  alpha-D-glucosamine 1-phosphate + acetyl-CoA = N-acetyl-alpha-D-glucosamine 1-phosphate + CoA + H(+) [RHEA:13725]
